Other Amino Acid Metabolism in Streptomyces azureus ATCC 14921
Subsystem of EMBL GEMs Streptomyces azureus ATCC 14921, a genome-scale metabolic model of Streptomyces azureus ATCC 14921. It holds 4 reactions and 5 genes.
The model file names no subsystems; reactions are grouped by the subsystem or pathway that their identifiers have in BiGG, VMH, KEGG or MetaCyc, so a group may be only a fragment of its pathway.

- H2O + Acetamide → Acetate + Ammonium in the cytosol. Amidase (EC 3.5.1.4), encoded by WP_059418360.1.
- Choline + NAD+ → Betaine aldehyde + H+ + NADH in the cytosol. Choline dehydrogenase (EC 1.1.1.1), encoded by WP_059414179.1 or WP_059420426.1.
- D-Alanine + H2O + O2 → Hydrogen peroxide + Ammonium + Pyruvate in the cytosol. D amino acid oxidase (EC 1.4.3.3), encoded by WP_059423986.1.
- L-Alanine + Reduced glutathione → Cys-Gly + 5 L Glutamyl L alanine in the cytosol. G glutamyltransferase (EC 2.3.2.2), encoded by WP_099054664.1.

Genes: WP_059418360.1, WP_059414179.1, WP_059420426.1, WP_059423986.1, WP_099054664.1